Organism: Solilutibacter oculi. Proteins placed by automatic annotation (unreviewed entries).

Sub-pathway: isopentenyl diphosphate from 1-deoxy-D-xylulose 5-phosphate
Step 1 of 6: 1-deoxy-D-xylulose-5-phosphate reductoisomerase (EC 1.1.1.267). Genes: dxr (DCD74_06365, A0A344J5Q4)
  2-C-methyl-D-erythritol 4-phosphate + NADP(+) = 1-deoxy-D-xylulose 5-phosphate + NADPH + H(+) [RHEA:13717]
Step 2 of 6: 2-C-methyl-D-erythritol 4-phosphate cytidylyltransferase (EC 2.7.7.60). Genes: ispD (DCD74_05950, A0A344J5I6)
  2-C-methyl-D-erythritol 4-phosphate + CTP + H(+) = 4-CDP-2-C-methyl-D-erythritol + diphosphate [RHEA:13429]
Step 3 of 6: 4-(cytidine 5'-diphospho)-2-C-methyl-D-erythritol kinase (EC 2.7.1.148). Genes: ispE (DCD74_01410, A0A344J3B7)
  4-CDP-2-C-methyl-D-erythritol + ATP = 4-CDP-2-C-methyl-D-erythritol 2-phosphate + ADP + H(+) [RHEA:18437]
Step 4 of 6: 2-C-methyl-D-erythritol 2,4-cyclodiphosphate synthase (EC 4.6.1.12). Genes: ispF (DCD74_05945, A0A344J5I5)
  4-CDP-2-C-methyl-D-erythritol 2-phosphate = 2-C-methyl-D-erythritol 2,4-cyclic diphosphate + CMP [RHEA:23864]
Step 5 of 6: (E)-4-hydroxy-3-methylbut-2-enyl-diphosphate synthase (flavodoxin) (EC 1.17.7.3). Genes: ispG (DCD74_03050, A0A344J445)
  (2E)-4-hydroxy-3-methylbut-2-enyl diphosphate + oxidized [flavodoxin] + H2O + 2 H(+) = 2-C-methyl-D-erythritol 2,4-cyclic diphosphate + reduced [flavodoxin] [RHEA:43604]
Step 6 of 6: 4-hydroxy-3-methylbut-2-enyl diphosphate reductase (EC 1.17.7.4). Genes: ispH (DCD74_01990, A0A344J3L5)
  dimethylallyl diphosphate + 2 oxidized [2Fe-2S]-[ferredoxin] + H2O = (2E)-4-hydroxy-3-methylbut-2-enyl diphosphate + 2 reduced [2Fe-2S]-[ferredoxin] + 2 H(+) [RHEA:24825]
  isopentenyl diphosphate + 2 oxidized [2Fe-2S]-[ferredoxin] + H2O = (2E)-4-hydroxy-3-methylbut-2-enyl diphosphate + 2 reduced [2Fe-2S]-[ferredoxin] + 2 H(+) [RHEA:24488]

Pathway: isopentenyl diphosphate biosynthesis via DXP pathway (isoprenoid biosynthesis) in Solilutibacter oculi.
